One subsystem of ecModel_batch_improved (Yeast-Species-GEMs, ec_Kluyveromyces_marxianus_GEM), a genome-scale metabolic model of Kluyveromyces marxianus: 427 reactions and 183 genes (part 1 of 3).

1. 3',5'-bisphosphate nucleotidase, EC 3.1.3.7
   adenosine 3',5'-bismonophosphate + H2O => AMP + phosphate  (cytoplasm)
   Genes: W0TDX5_KLUMD

2. acetyl-CoA C-acyltransferase (palmitoyl-CoA), EC 2.3.1.16
   3-oxooctadecanoyl-CoA + coenzyme A => acetyl-CoA + palmitoyl-CoA  (peroxisome)
   Genes: W0T6J0_KLUMD

3. citrate synthase, peroxisomal, EC 2.3.3.16
   acetyl-CoA + H2O + oxaloacetate => citrate + coenzyme A + H+  (peroxisome)
   Genes: W0T673_KLUMD

4. acetyl-CoA C-acyltransferase (tetracosanoyl-CoA), EC 2.3.1.16
   3-oxohexacosanoyl-CoA + coenzyme A => acetyl-CoA + tetracosanoyl-CoA  (peroxisome)
   Genes: W0T6J0_KLUMD

5. acetyl-CoA C-acyltransferase (myristoyl-CoA), EC 2.3.1.16
   3-oxopalmitoyl-CoA + coenzyme A => acetyl-CoA + myristoyl-CoA  (peroxisome)
   Genes: W0T6J0_KLUMD

6. acetyl-CoA C-acyltransferase (lauroyl-CoA), EC 2.3.1.16
   3-oxotetradecanoyl-CoA + coenzyme A => acetyl-CoA + lauroyl-CoA  (peroxisome)
   Genes: W0T6J0_KLUMD

7. acetyl-CoA C-acyltransferase (octanoyl-CoA), EC 2.3.1.16
   3-oxodecanoyl-CoA + coenzyme A => acetyl-CoA + octanoyl-CoA  (peroxisome)
   Genes: W0T6J0_KLUMD

8. acetyl-CoA C-acyltransferase (decanoyl-CoA), EC 2.3.1.16
   3-oxolauroyl-CoA + coenzyme A => acetyl-CoA + decanoyl-CoA  (peroxisome)
   Genes: W0T6J0_KLUMD

9. adenosine monophosphate deaminase, EC 3.5.4.6
   AMP + H+ + H2O => ammonium + IMP  (cytoplasm)
   Genes: W0TE06_KLUMD

10. inosine monophosphate cyclohydrolase (reversible), EC 2.1.2.3, 3.5.4.10
   H2O + IMP => phosphoribosyl-formamido-carboxamide  (cytoplasm)
   Genes: W0T9L0_KLUMD

11. inosine monophosphate cyclohydrolase, EC 2.1.2.3, 3.5.4.10
   phosphoribosyl-formamido-carboxamide => H2O + IMP  (cytoplasm)
   Genes: W0T9L0_KLUMD

12. phosphoribosylaminoimidazolecarboxamide formyltransferase (reversible), EC 2.1.2.3, 3.5.4.10
   phosphoribosyl-formamido-carboxamide + THF => 10-formyl-THF + AICAR  (cytoplasm)
   Genes: W0T9L0_KLUMD

13. glycinamide ribotide transformylase, EC 2.1.2.2
   10-formyl-THF + 5-phospho-ribosyl-glycineamide => 5'-phosphoribosyl-N-formylglycineamide + H+ + THF  (cytoplasm)
   Genes: W0T966_KLUMD

14. 5'-phosphoribosylformyl glycinamidine synthetase, EC 6.3.5.3
   5'-phosphoribosyl-N-formylglycineamide + ATP + H2O + L-glutamine => 5'-phosphoribosyl-N-formylglycineamidine + ADP + H+ + L-glutamate + phosphate  (cytoplasm)
   Genes: W0TBC7_KLUMD

15. phopshoribosylaminoimidazole synthetase, EC 6.3.3.1, 6.3.4.13
   5'-phosphoribosyl-N-formylglycineamidine + ATP => 5'-phosphoribosyl-5-aminoimidazole + ADP + 2 H+ + phosphate  (cytoplasm)
   Genes: W0T8P1_KLUMD

16. 2-aminoadipate transaminase, EC 2.6.1.39, 2.6.1.57, 2.6.1.7
   2-oxoadipic acid + L-glutamate => 2-oxoglutarate + L-2-aminoadipate  (cytoplasm)
   Genes: W0T9X1_KLUMD or W0T517_KLUMD or W0TD28_KLUMD

17. glutamate synthase (NADH2), EC 1.4.1.14
   2-oxoglutarate + H+ + L-glutamine + NADH => 2 L-glutamate + NAD  (cytoplasm)
   Genes: W0TD39_KLUMD

18. glutamate 5-kinase, EC 2.7.2.11
   ATP + L-glutamate => ADP + L-gamma-glutamyl phosphate  (cytoplasm)
   Genes: W0T8I1_KLUMD

19. glutamate-5-semialdehyde dehydrogenase, EC 1.2.1.41
   H+ + L-gamma-glutamyl phosphate + NADPH => L-glutamic 5-semialdehyde + NADP(+) + phosphate  (cytoplasm)
   Genes: W0TD69_KLUMD

20. aldehyde dehydrogenase (acetaldehyde, NADP), EC 1.2.1.4
   acetaldehyde + H2O + NADP(+) => acetate + 2 H+ + NADPH  (cytoplasm)
   Genes: W0TCX8_KLUMD or W0T8F8_KLUMD or W0TBN1_KLUMD

21. acetyl-CoA synthetase (arm)
   acetate + ATP + coenzyme A => pmet_r_0112  (cytoplasm)
   Genes: W0T8F1_KLUMD or W0TC09_KLUMD

22. acetyl-CoA synthetase (No1)
   pmet_r_0112 + 4.1708e-06 prot_W0T8F1 => acetyl-CoA + AMP + diphosphate  (cytoplasm)
   Genes: W0T8F1_KLUMD

23. acetyl-CoA C-acetyltransferase, EC 2.3.1.9
   2 acetyl-CoA => acetoacetyl-CoA + coenzyme A  (cytoplasm)
   Genes: W0THR7_KLUMD

24. acetyl-CoA C-acetyltransferase (reversible), EC 2.3.1.9
   acetoacetyl-CoA + coenzyme A => 2 acetyl-CoA  (cytoplasm)
   Genes: W0THR7_KLUMD

25. homoserine O-trans-acetylase, EC 2.3.1.31
   acetyl-CoA + L-homoserine => coenzyme A + O-acetyl-L-homoserine  (cytoplasm)
   Genes: W0T2B8_KLUMD

26. cystathionine gamma-synthase, EC 2.5.1.48
   L-cysteine + O-acetyl-L-homoserine => acetate + H+ + L-cystathionine  (cytoplasm)
   Genes: W0TEK2_KLUMD

27. cystathionine g-lyase, EC 4.4.1.1
   H2O + L-cystathionine => 2-oxobutanoate + ammonium + L-cysteine  (cytoplasm)
   Genes: W0T5D8_KLUMD

28. O-succinylhomoserine lyase (L-cysteine), EC 4.4.1.1
   L-cysteine + O-succinyl-L-homoserine => H+ + L-cystathionine + succinate  (cytoplasm)
   Genes: W0TEK2_KLUMD or W0T5D8_KLUMD

29. O-succinylhomoserine lyase (L-cysteine) (reversible), EC 4.4.1.1
   H+ + L-cystathionine + succinate => L-cysteine + O-succinyl-L-homoserine  (cytoplasm)
   Genes: W0TEK2_KLUMD or W0T5D8_KLUMD

30. O-acetylhomoserine (thiol)-lyase, EC 2.5.1.47, 2.5.1.49
   methanethiol + O-acetyl-L-homoserine => acetate + H+ + L-methionine  (cytoplasm)
   Genes: W0T8A1_KLUMD

31. O-acetylhomoserine (thiol)-lyase, EC 2.5.1.47, 2.5.1.49
   hydrogen sulfide + O-acetyl-L-homoserine => acetate + H+ + L-homocysteine  (cytoplasm)
   Genes: W0T8A1_KLUMD

32. cystathionine beta-synthase (No1)
   L-homocysteine + L-serine + 1.292e-05 prot_W0T7F7 => H2O + L-cystathionine  (cytoplasm)
   Genes: W0T7F7_KLUMD

33. hydroxymethylglutaryl CoA synthase (No1)
   acetoacetyl-CoA + acetyl-CoA + H2O + 6.03865e-05 prot_W0TFZ8 => 3-hydroxy-3-methylglutaryl-CoA + coenzyme A + H+  (cytoplasm)
   Genes: W0TFZ8_KLUMD

34. hydroxymethylglutaryl CoA reductase (No1)
   3-hydroxy-3-methylglutaryl-CoA + 2 H+ + 2 NADPH + 1.50966e-08 prot_W0TEE1 => (R)-mevalonate + coenzyme A + 2 NADP(+)  (cytoplasm)
   Genes: W0TEE1_KLUMD

35. mevalonate kinase (atp) (No1)
   (R)-mevalonate + ATP + 1.2684e-05 prot_W0T9Z2 => (R)-5-phosphomevalonic acid + ADP + H+  (cytoplasm)
   Genes: W0T9Z2_KLUMD

36. phosphomevalonate kinase (No1)
   (R)-5-phosphomevalonic acid + ATP + 2.7233e-05 prot_W0T3G4 => (R)-5-diphosphomevalonic acid + ADP  (cytoplasm)
   Genes: W0T3G4_KLUMD

37. mevalonate pyrophoshate decarboxylase (No1)
   (R)-5-diphosphomevalonic acid + ATP + 5.6689e-05 prot_W0T9D3 => ADP + carbon dioxide + isopentenyl diphosphate + phosphate  (cytoplasm)
   Genes: W0T9D3_KLUMD

38. dimethylallyltranstransferase, EC 2.5.1.1, 2.5.1.10
   isopentenyl diphosphate + prenyl diphosphate(3-) => diphosphate + geranyl diphosphate  (cytoplasm)
   Genes: W0T5C0_KLUMD

39. geranyltranstransferase, EC 2.5.1.1, 2.5.1.10
   geranyl diphosphate + isopentenyl diphosphate => farnesyl diphosphate + diphosphate  (cytoplasm)
   Genes: W0T5C0_KLUMD

40. farnesyltranstransferase, EC 2.5.1.-, 2.5.1.1, 2.5.1.10, 2.5.1.29
   farnesyl diphosphate + isopentenyl diphosphate => geranylgeranyl diphosphate + diphosphate  (cytoplasm)
   Genes: W0T8G7_KLUMD

41. squalene synthase, EC 2.5.1.21
   2 farnesyl diphosphate + H+ + NADPH => 2 diphosphate + NADP(+) + squalene  (cytoplasm)
   Genes: W0T6X1_KLUMD

42. aldehyde dehydrogenase (indole-3-acetaldehyde, NADP), EC 1.2.1.4
   H2O + indol-3-ylacetaldehyde + NADP(+) => 2 H+ + indole-3-acetate + NADPH  (cytoplasm)
   Genes: W0TCX8_KLUMD or W0T8F8_KLUMD or W0TBN1_KLUMD

43. C-3 sterol dehydrogenase, EC 1.1.1.170
   NADP(+) + zymosterol intermediate 1c => carbon dioxide + H+ + NADPH + zymosterol intermediate 2  (cytoplasm)
   Genes: W0T9G1_KLUMD

44. glucose 6-phosphate dehydrogenase (No1)
   D-glucose 6-phosphate + NADP(+) + 4.8648e-07 prot_W0TCY6 => 6-O-phosphono-D-glucono-1,5-lactone + H+ + NADPH  (cytoplasm)
   Genes: W0TCY6_KLUMD

45. 6-phosphogluconolactonase, EC 3.1.1.31
   6-O-phosphono-D-glucono-1,5-lactone + H2O => 6-phospho-D-gluconate + H+  (cytoplasm)
   Genes: W0T4I6_KLUMD

46. phosphogluconate dehydrogenase (No1)
   6-phospho-D-gluconate + NADP(+) + 3.8052e-06 prot_W0T3V9 => carbon dioxide + D-ribulose 5-phosphate + NADPH  (cytoplasm)
   Genes: W0T3V9_KLUMD

47. ribose-5-phosphate isomerase, EC 5.3.1.6
   D-ribulose 5-phosphate => ribose-5-phosphate  (cytoplasm)
   Genes: W0TFW7_KLUMD

48. phosphoribosylpyrophosphate synthetase, EC 2.7.6.1
   ATP + ribose-5-phosphate => AMP + H+ + PRPP  (cytoplasm)
   Genes: (W0TBZ0_KLUMD and W0TG97_KLUMD) or (W0TBZ0_KLUMD and W0TFK5_KLUMD) or (W0TG97_KLUMD and W0T453_KLUMD)

49. anthranilate phosphoribosyltransferase, EC 2.4.2.18
   anthranilate + PRPP => diphosphate + N-(5-phospho-beta-D-ribosyl)anthranilate  (cytoplasm)
   Genes: W0T5M3_KLUMD

50. phosphoribosylanthranilate isomerase, EC 5.3.1.24
   N-(5-phospho-beta-D-ribosyl)anthranilate => 1-(2-carboxyphenylamino)-1-deoxy-D-ribulose 5-phosphate  (cytoplasm)
   Genes: W0TF44_KLUMD

51. indole-3-glycerol-phosphate synthase, EC 4.1.1.48, 4.1.3.27
   1-(2-carboxyphenylamino)-1-deoxy-D-ribulose 5-phosphate + H+ => 1-C-(indol-3-yl)glycerol 3-phosphate + carbon dioxide + H2O  (cytoplasm)
   Genes: W0TB78_KLUMD

52. tryptophan synthase (indoleglycerol phosphate) (No1)
   1-C-(indol-3-yl)glycerol 3-phosphate + L-serine + 0.012456 prot_W0T8T6 => glyceraldehyde 3-phosphate + H2O + L-tryptophan  (cytoplasm)
   Genes: W0T8T6_KLUMD

53. glyceraldehyde-3-phosphate dehydrogenase (No1)
   glyceraldehyde 3-phosphate + NAD + phosphate + 9.5785e-06 prot_W0TG93 => 1,3-bisphospho-D-glycerate + H+ + NADH  (cytoplasm)
   Genes: W0TG93_KLUMD

54. diphosphoglyceromutase (No1)
   1,3-bisphospho-D-glycerate + 5.2411e-07 prot_W0T6W1 => 2,3-bisphospho-D-glyceric acid + H+  (cytoplasm)
   Genes: W0T6W1_KLUMD

55. diphosphoglyceromutase (reversible) (No1)
   2,3-bisphospho-D-glyceric acid + H+ + 5.2411e-07 prot_W0T6W1 => 1,3-bisphospho-D-glycerate  (cytoplasm)
   Genes: W0T6W1_KLUMD

56. phosphoglycerate kinase (No1)
   1,3-bisphospho-D-glycerate + ADP + 2.8842e-07 prot_W0T3H5 => 3-phosphonato-D-glycerate(3-) + ATP  (cytoplasm)
   Genes: W0T3H5_KLUMD

57. phosphoglycerate dehydrogenase (No1)
   3-phosphonato-D-glycerate(3-) + NAD + 8.9318e-07 prot_W0T830 => 3-phospho-hydroxypyruvate + H+ + NADH  (cytoplasm)
   Genes: W0T830_KLUMD

58. phosphoserine transaminase, EC 2.6.1.52
   3-phospho-hydroxypyruvate + L-glutamate => 2-oxoglutarate + 3-phospho-serine  (cytoplasm)
   Genes: W0T2P5_KLUMD

59. L-erythro-4-hydroxyglutamate:2-oxoglutarate aminotransferase, EC 2.6.1.1
   2-oxoglutarate + erythro-4-hydroxy-L-glutamic acid => 4-hydroxy-2-oxoglutarate + L-glutamate  (cytoplasm)
   Genes: W0T8Z5_KLUMD

60. histidinol-phosphate transaminase, EC 2.6.1.9
   3-(imidazol-4-yl)-2-oxopropyl dihydrogen phosphate + L-glutamate => 2-oxoglutarate + L-histidinol phosphate  (cytoplasm)
   Genes: W0TI35_KLUMD

61. phenylalanine transaminase, EC 2.6.1.39, 2.6.1.57
   2-oxoglutarate + L-phenylalanine => keto-phenylpyruvate + L-glutamate  (cytoplasm)
   Genes: W0T517_KLUMD

62. tryptophan transaminase, EC 2.6.1.57, 2.6.1.7
   keto-phenylpyruvate + L-tryptophan => indole-3-pyruvate + L-phenylalanine  (cytoplasm)
   Genes: W0THV6_KLUMD

63. indole-3-pyruvate decarboxylase, EC 4.1.1.-, 4.1.1.1, 4.1.1.43, 4.1.1.74
   H+ + indole-3-pyruvate => carbon dioxide + indol-3-ylacetaldehyde  (cytoplasm)
   Genes: W0TEZ4_KLUMD

64. aldehyde dehydrogenase (tryptophol, NAD) (arm)
   H+ + indol-3-ylacetaldehyde + NADH => pmet_r_0186  (cytoplasm)
   Genes: W0TFU0_KLUMD or W0TG45_KLUMD or W0TDP8_KLUMD or W0TDP8_KLUMD or W0TG45_KLUMD

65. aldehyde dehydrogenase (tryptophol, NAD) (No1)
   8.0515e-06 prot_W0TFU0 + pmet_r_0186 => NAD + tryptophol  (cytoplasm)
   Genes: W0TFU0_KLUMD

66. aldehyde dehydrogenase (tryptophol, NAD) (No2)
   8.0515e-06 prot_W0TG45 + pmet_r_0186 => NAD + tryptophol  (cytoplasm)
   Genes: W0TG45_KLUMD

67. aldehyde dehydrogenase (tryptophol, NAD) (No3)
   8.0515e-06 prot_W0TDP8 + pmet_r_0186 => NAD + tryptophol  (cytoplasm)
   Genes: W0TDP8_KLUMD

68. phenylalanine transaminase, EC 2.6.1.57, 2.6.1.7
   L-phenylalanine + pyruvate => keto-phenylpyruvate + L-alanine  (cytoplasm)
   Genes: W0THV6_KLUMD

69. phenylalanine transaminase (reversible), EC 2.6.1.39, 2.6.1.57
   keto-phenylpyruvate + L-glutamate => 2-oxoglutarate + L-phenylalanine  (cytoplasm)
   Genes: W0T517_KLUMD

70. tryptophan transaminase, EC 2.6.1.39, 2.6.1.57
   2-oxoglutarate + L-tryptophan => indole-3-pyruvate + L-glutamate  (cytoplasm)
   Genes: W0T517_KLUMD

71. saccharopine dehydrogenase (NADP, L-glutamate forming), EC 1.5.1.10
   H+ + L-allysine + L-glutamate + NADPH => H2O + L-saccharopine + NADP(+)  (cytoplasm)
   Genes: W0T9F4_KLUMD

72. saccharopine dehydrogenase (NAD, L-lysine forming) (No1)
   H2O + L-saccharopine + NAD + 1.4775e-05 prot_W0T9U4 => 2-oxoglutarate + H+ + L-lysine + NADH  (cytoplasm)
   Genes: W0T9U4_KLUMD

73. 2-aminoadipate transaminase (reversible), EC 2.6.1.39, 2.6.1.57, 2.6.1.7
   2-oxoglutarate + L-2-aminoadipate => 2-oxoadipic acid + L-glutamate  (cytoplasm)
   Genes: W0T9X1_KLUMD or W0T517_KLUMD or W0TD28_KLUMD

74. tyrosine transaminase, EC 2.6.1.39, 2.6.1.57
   3-(4-hydroxyphenyl)pyruvate + L-glutamate => 2-oxoglutarate + L-tyrosine  (cytoplasm)
   Genes: W0T517_KLUMD

75. tyrosine transaminase (reversible), EC 2.6.1.39, 2.6.1.57
   2-oxoglutarate + L-tyrosine => 3-(4-hydroxyphenyl)pyruvate + L-glutamate  (cytoplasm)
   Genes: W0T517_KLUMD

76. tyrosine transaminase, EC 2.6.1.57, 2.6.1.7
   3-(4-hydroxyphenyl)pyruvate + L-alanine => L-tyrosine + pyruvate  (cytoplasm)
   Genes: W0THV6_KLUMD

77. tyrosine transaminase (reversible), EC 2.6.1.57, 2.6.1.7
   L-tyrosine + pyruvate => 3-(4-hydroxyphenyl)pyruvate + L-alanine  (cytoplasm)
   Genes: W0THV6_KLUMD

78. alanine glyoxylate aminotransferase, EC 2.6.1.44
   glyoxylate + L-alanine => L-glycine + pyruvate  (cytoplasm)
   Genes: W0T562_KLUMD

79. phosphoribosylglycinamidine synthetase, EC 6.3.3.1, 6.3.4.13
   5-phosphoribosylamine + ATP + L-glycine => 5-phospho-ribosyl-glycineamide + ADP + H+ + phosphate  (cytoplasm)
   Genes: W0T8P1_KLUMD

80. glycine hydroxymethyltransferase (reversible) (arm)
   5,10-methylenetetrahydrofolate + H2O + L-glycine => pmet_r_0502_REV  (cytoplasm)
   Genes: W0TF11_KLUMD or W0T6S6_KLUMD

81. glycine hydroxymethyltransferase (reversible) (No1)
   1.7581e-05 prot_W0TF11 + pmet_r_0502_REV => L-serine + THF  (cytoplasm)
   Genes: W0TF11_KLUMD

82. L-serine deaminase, EC 4.3.1.17, 4.3.1.19
   L-serine => ammonium + pyruvate  (cytoplasm)
   Genes: W0T6Q1_KLUMD or W0T2K0_KLUMD

83. pyruvate decarboxylase, EC 4.1.1.-, 4.1.1.1, 4.1.1.43, 4.1.1.74
   H+ + pyruvate => acetaldehyde + carbon dioxide  (cytoplasm)
   Genes: W0TEZ4_KLUMD

84. acetaldehyde condensation, EC 4.1.1.-, 4.1.1.1, 4.1.1.43, 4.1.1.74
   2 acetaldehyde => (R)-acetoin  (cytoplasm)
   Genes: W0TEZ4_KLUMD

85. pyruvate decarboxylase (acetoin-forming), EC 4.1.1.-, 4.1.1.1, 4.1.1.43, 4.1.1.74
   acetaldehyde + H+ + pyruvate => (R)-acetoin + carbon dioxide  (cytoplasm)
   Genes: W0TEZ4_KLUMD

86. alcohol dehydrogenase, (acetaldehyde to ethanol), EC 1.1.1.1
   acetaldehyde + H+ + NADH => ethanol + NAD  (cytoplasm)
   Genes: W0TG45_KLUMD or W0TDP8_KLUMD or W0TDP8_KLUMD or W0TG45_KLUMD

87. alcohol dehydrogenase (ethanol to acetaldehyde), EC 1.1.1.1
   ethanol + NAD => acetaldehyde + H+ + NADH  (cytoplasm)
   Genes: W0TG45_KLUMD or W0TDP8_KLUMD or W0TDP8_KLUMD or W0TG45_KLUMD

88. glycine hydroxymethyltransferase (arm)
   L-serine + THF => pmet_r_0502  (cytoplasm)
   Genes: W0TF11_KLUMD or W0T6S6_KLUMD

89. glycine hydroxymethyltransferase (No1)
   pmet_r_0502 + 1.8519e-05 prot_W0TF11 => 5,10-methylenetetrahydrofolate + H2O + L-glycine  (cytoplasm)
   Genes: W0TF11_KLUMD

90. glycine hydroxymethyltransferase (No2)
   pmet_r_0502 + 1.8519e-05 prot_W0T6S6 => 5,10-methylenetetrahydrofolate + H2O + L-glycine  (cytoplasm)
   Genes: W0T6S6_KLUMD

91. glycine hydroxymethyltransferase (reversible) (No2)
   1.7581e-05 prot_W0T6S6 + pmet_r_0502_REV => L-serine + THF  (cytoplasm)
   Genes: W0T6S6_KLUMD

92. phenylalanine transaminase (reversible), EC 2.6.1.57, 2.6.1.7
   keto-phenylpyruvate + L-alanine => L-phenylalanine + pyruvate  (cytoplasm)
   Genes: W0THV6_KLUMD

93. aspartate transaminase (reversible) (arm)
   L-glutamate + oxaloacetate => pmet_r_0216_REV  (cytoplasm)
   Genes: W0T8Z5_KLUMD or W0T718_KLUMD

94. aspartate transaminase (reversible) (No1)
   4.8393e-07 prot_W0T8Z5 + pmet_r_0216_REV => 2-oxoglutarate + L-aspartate  (cytoplasm)
   Genes: W0T8Z5_KLUMD

95. aspartate transaminase (arm)
   2-oxoglutarate + L-aspartate => pmet_r_0216  (cytoplasm)
   Genes: W0T8Z5_KLUMD or W0T718_KLUMD

96. aspartate transaminase (No1)
   pmet_r_0216 + 8.6266e-07 prot_W0T8Z5 => L-glutamate + oxaloacetate  (cytoplasm)
   Genes: W0T8Z5_KLUMD

97. isoleucine transaminase (reversible) (No1)
   (S)-3-methyl-2-oxopentanoate + L-glutamate + 2.584e-07 prot_W0T5N8 => 2-oxoglutarate + L-isoleucine  (cytoplasm)
   Genes: W0T5N8_KLUMD

98. isoleucine transaminase (No1)
   2-oxoglutarate + L-isoleucine + 2.584e-07 prot_W0T5N8 => (S)-3-methyl-2-oxopentanoate + L-glutamate  (cytoplasm)
   Genes: W0T5N8_KLUMD

99. 3-methyl-2-oxopentanoate decarboxylase, EC 4.1.1.-, 4.1.1.1, 4.1.1.43, 4.1.1.74
   (S)-3-methyl-2-oxopentanoate + H+ => 2-methylbutanal + carbon dioxide  (cytoplasm)
   Genes: W0TEZ4_KLUMD

100. aldehyde dehydrogenase (2-methylbutanol, NADP), EC 1.1.1.-, 1.1.1.2
   2-methylbutanal + H+ + NADPH => 2-methylbutanol + NADP(+)  (cytoplasm)
   Genes: W0TGY9_KLUMD or W0T947_KLUMD or W0T633_KLUMD

101. isocitrate dehydrogenase (NADP) (arm)
   isocitrate + NADP(+) => pmet_r_0659  (cytoplasm)
   Genes: W0TEG4_KLUMD or W0TBI1_KLUMD

102. isocitrate dehydrogenase (NADP) (No1)
   pmet_r_0659 + 4.7646e-06 prot_W0TEG4 => 2-oxoglutarate + carbon dioxide + NADPH  (cytoplasm)
   Genes: W0TEG4_KLUMD

103. leucine transaminase (No1)
   2-oxoglutarate + L-leucine + 3.0933e-07 prot_W0T5N8 => 4-methyl-2-oxopentanoate + L-glutamate  (cytoplasm)
   Genes: W0T5N8_KLUMD

104. 4-methyl-2-oxopentanoate decarboxylase, EC 4.1.1.-
   4-methyl-2-oxopentanoate + H+ => 3-methylbutanal + carbon dioxide  (cytoplasm)
   Genes: W0TEZ4_KLUMD

105. aldehyde dehydrogenase (isoamyl alcohol, NADP), EC 1.1.1.2
   3-methylbutanal + H+ + NADPH => isoamylol + NADP(+)  (cytoplasm)
   Genes: W0TGY9_KLUMD

106. prephenate dehydrogenase (NADP) (No1)
   NADP(+) + prephenate + 1.0562e-05 prot_W0T6M2 => 3-(4-hydroxyphenyl)pyruvate + carbon dioxide + NADPH  (cytoplasm)
   Genes: W0T6M2_KLUMD

107. aldehyde dehydrogenase (isoamyl alcohol, NAD) (arm)
   3-methylbutanal + H+ + NADH => pmet_r_0179  (cytoplasm)
   Genes: W0TFU0_KLUMD or W0TG45_KLUMD or W0TDP8_KLUMD or W0TDP8_KLUMD or W0TG45_KLUMD

108. aldehyde dehydrogenase (isoamyl alcohol, NAD) (No1)
   8.0515e-06 prot_W0TFU0 + pmet_r_0179 => isoamylol + NAD  (cytoplasm)
   Genes: W0TFU0_KLUMD

109. aldehyde dehydrogenase (isoamyl alcohol, NAD) (No2)
   8.0515e-06 prot_W0TG45 + pmet_r_0179 => isoamylol + NAD  (cytoplasm)
   Genes: W0TG45_KLUMD

110. aldehyde dehydrogenase (isoamyl alcohol, NAD) (No3)
   8.0515e-06 prot_W0TDP8 + pmet_r_0179 => isoamylol + NAD  (cytoplasm)
   Genes: W0TDP8_KLUMD

111. leucine transaminase (reversible) (No1)
   4-methyl-2-oxopentanoate + L-glutamate + 2.584e-07 prot_W0T5N8 => 2-oxoglutarate + L-leucine  (cytoplasm)
   Genes: W0T5N8_KLUMD

112. ornithine transaminase (No1)
   2-oxoglutarate + ornithine + 1.4065e-07 prot_W0TDF9 => L-glutamate + L-glutamic 5-semialdehyde  (cytoplasm)
   Genes: W0TDF9_KLUMD

113. valine transaminase (reversible) (No1)
   3-methyl-2-oxobutanoate + L-glutamate + 2.584e-07 prot_W0T5N8 => 2-oxoglutarate + L-valine  (cytoplasm)
   Genes: W0T5N8_KLUMD

114. valine transaminase (No1)
   2-oxoglutarate + L-valine + 2.2474e-07 prot_W0T5N8 => 3-methyl-2-oxobutanoate + L-glutamate  (cytoplasm)
   Genes: W0T5N8_KLUMD

115. 3-methyl-2-oxobutanoate decarboxylase, EC 4.1.1.-, 4.1.1.1, 4.1.1.43, 4.1.1.74
   3-methyl-2-oxobutanoate + H+ => carbon dioxide + isobutyraldehyde  (cytoplasm)
   Genes: W0TEZ4_KLUMD

116. aldehyde dehydrogenase (isobutyl alcohol, NADP), EC 1.1.1.2
   H+ + isobutyraldehyde + NADPH => isobutanol + NADP(+)  (cytoplasm)
   Genes: W0TGY9_KLUMD

117. aldehyde dehydrogenase (isobutyl alcohol, NAD) (arm)
   H+ + isobutyraldehyde + NADH => pmet_r_0182  (cytoplasm)
   Genes: W0TFU0_KLUMD or W0TG45_KLUMD or W0TDP8_KLUMD or W0TDP8_KLUMD or W0TG45_KLUMD

118. aldehyde dehydrogenase (isobutyl alcohol, NAD) (No1)
   8.0515e-06 prot_W0TFU0 + pmet_r_0182 => isobutanol + NAD  (cytoplasm)
   Genes: W0TFU0_KLUMD

119. aldehyde dehydrogenase (isobutyl alcohol, NAD) (No2)
   8.0515e-06 prot_W0TG45 + pmet_r_0182 => isobutanol + NAD  (cytoplasm)
   Genes: W0TG45_KLUMD

120. aldehyde dehydrogenase (isobutyl alcohol, NAD) (No3)
   8.0515e-06 prot_W0TDP8 + pmet_r_0182 => isobutanol + NAD  (cytoplasm)
   Genes: W0TDP8_KLUMD

121. isocitrate dehydrogenase (NADP) (No2)
   pmet_r_0659 + 4.7646e-06 prot_W0TBI1 => 2-oxoglutarate + carbon dioxide + NADPH  (cytoplasm)
   Genes: W0TBI1_KLUMD

122. aldehyde dehydrogenase (2-methylbutanol, NAD) (arm)
   2-methylbutanal + H+ + NADH => pmet_r_0166  (cytoplasm)
   Genes: W0TFU0_KLUMD or W0TG45_KLUMD or W0TDP8_KLUMD or W0TDP8_KLUMD or W0TG45_KLUMD

123. aldehyde dehydrogenase (2-methylbutanol, NAD) (No1)
   pmet_r_0166 + 8.0515e-06 prot_W0TFU0 => 2-methylbutanol + NAD  (cytoplasm)
   Genes: W0TFU0_KLUMD

124. aldehyde dehydrogenase (2-methylbutanol, NAD) (No2)
   pmet_r_0166 + 8.0515e-06 prot_W0TG45 => 2-methylbutanol + NAD  (cytoplasm)
   Genes: W0TG45_KLUMD

125. aldehyde dehydrogenase (2-methylbutanol, NAD) (No3)
   pmet_r_0166 + 8.0515e-06 prot_W0TDP8 => 2-methylbutanol + NAD  (cytoplasm)
   Genes: W0TDP8_KLUMD

126. phosphoenolpyruvate carboxykinase, EC 4.1.1.49
   ATP + oxaloacetate => ADP + carbon dioxide + phosphoenolpyruvate  (cytoplasm)
   Genes: W0TD31_KLUMD

127. enolase (reversible), EC 4.2.1.11
   H2O + phosphoenolpyruvate => 2-phospho-D-glyceric acid  (cytoplasm)
   Genes: W0T7K9_KLUMD

128. enolase, EC 4.2.1.11
   2-phospho-D-glyceric acid => H2O + phosphoenolpyruvate  (cytoplasm)
   Genes: W0T7K9_KLUMD

129. 3-deoxy-D-arabino-heptulosonate 7-phosphate synthetase (No1)
   D-erythrose 4-phosphate + H2O + phosphoenolpyruvate + 2.3742e-05 prot_W0TBD2 => 7-phospho-2-dehydro-3-deoxy-D-arabino-heptonic acid + phosphate  (cytoplasm)
   Genes: W0TBD2_KLUMD

130. 3-dehydroquinate synthase (No1)
   7-phospho-2-dehydro-3-deoxy-D-arabino-heptonic acid + 2.2222e-06 prot_W0T9T0 => 3-dehydroquinate + phosphate  (cytoplasm)
   Genes: W0T9T0_KLUMD

131. 3-dehydroquinate dehydratase (No1)
   3-dehydroquinate + 2.2222e-06 prot_W0T9T0 => 3-dehydroshikimate + H2O  (cytoplasm)
   Genes: W0T9T0_KLUMD

132. shikimate dehydrogenase (No1)
   3-dehydroshikimate + H+ + NADPH + 2.898e-06 prot_W0T9T0 => NADP(+) + shikimate  (cytoplasm)
   Genes: W0T9T0_KLUMD

133. shikimate kinase (No1)
   ATP + shikimate + 0.00018519 prot_W0T9T0 => 3-phosphoshikimic acid + ADP + H+  (cytoplasm)
   Genes: W0T9T0_KLUMD

134. 3-phosphoshikimate 1-carboxyvinyltransferase (No1)
   3-phosphoshikimic acid + phosphoenolpyruvate + 8.2672e-06 prot_W0T9T0 => 5-O-(1-carboxyvinyl)-3-phosphoshikimic acid + phosphate  (cytoplasm)
   Genes: W0T9T0_KLUMD

135. chorismate synthase (No1)
   5-O-(1-carboxyvinyl)-3-phosphoshikimic acid + 0.00031928 prot_W0TGD1 => chorismate + phosphate  (cytoplasm)
   Genes: W0TGD1_KLUMD

136. anthranilate synthase, EC 4.1.3.27
   chorismate + L-glutamine => anthranilate + H+ + L-glutamate + pyruvate  (cytoplasm)
   Genes: W0TGZ5_KLUMD and W0TB78_KLUMD

137. chorismate mutase (No1)
   chorismate + 7.6947e-07 prot_W0THU4 => prephenate  (cytoplasm)
   Genes: W0THU4_KLUMD

138. prephenate dehydratase, EC 4.2.1.51
   H+ + prephenate => carbon dioxide + H2O + keto-phenylpyruvate  (cytoplasm)
   Genes: W0TF75_KLUMD

139. pyruvate kinase (No1)
   ADP + H+ + phosphoenolpyruvate + 1.1973e-06 prot_W0TDT2 => ATP + pyruvate  (cytoplasm)
   Genes: W0TDT2_KLUMD

140. phosphoglycerate mutase (reversible) (arm)
   2-phospho-D-glyceric acid => pmet_r_0893_REV  (cytoplasm)
   Genes: W0T550_KLUMD or W0T6W1_KLUMD

141. phosphoglycerate mutase (reversible) (No1)
   5.2411e-07 prot_W0T550 + pmet_r_0893_REV => 3-phosphonato-D-glycerate(3-)  (cytoplasm)
   Genes: W0T550_KLUMD

142. phosphoglycerate mutase (arm)
   3-phosphonato-D-glycerate(3-) => pmet_r_0893  (cytoplasm)
   Genes: W0T550_KLUMD or W0T6W1_KLUMD

143. phosphoglycerate mutase (No1)
   pmet_r_0893 + 5.2411e-07 prot_W0T550 => 2-phospho-D-glyceric acid  (cytoplasm)
   Genes: W0T550_KLUMD

144. phosphoglycerate mutase (No2)
   5.2411e-07 prot_W0T6W1 + pmet_r_0893 => 2-phospho-D-glyceric acid  (cytoplasm)
   Genes: W0T6W1_KLUMD

145. phosphoglycerate kinase (reversible) (No1)
   3-phosphonato-D-glycerate(3-) + ATP + 7.8468e-07 prot_W0T3H5 => 1,3-bisphospho-D-glycerate + ADP  (cytoplasm)
   Genes: W0T3H5_KLUMD

146. glyceraldehyde-3-phosphate dehydrogenase (reversible) (No1)
   1,3-bisphospho-D-glycerate + H+ + NADH + 3.7742e-06 prot_W0TG93 => glyceraldehyde 3-phosphate + NAD + phosphate  (cytoplasm)
   Genes: W0TG93_KLUMD

147. transaldolase (No1)
   glyceraldehyde 3-phosphate + sedoheptulose 7-phosphate + 1.213e-05 prot_W0TCV6 => D-erythrose 4-phosphate + D-fructose 6-phosphate  (cytoplasm)
   Genes: W0TCV6_KLUMD

148. transketolase 2 (No1)
   D-erythrose 4-phosphate + D-xylulose 5-phosphate + 2.851e-06 prot_W0THR5 => D-fructose 6-phosphate + glyceraldehyde 3-phosphate  (cytoplasm)
   Genes: W0THR5_KLUMD

149. glutamine-fructose-6-phosphate transaminase, EC 2.6.1.16
   D-fructose 6-phosphate + L-glutamine => alpha-D-glucosamine 6-phosphate + L-glutamate  (cytoplasm)
   Genes: W0T6B9_KLUMD

150. phosphoglucosamine mutase (reversible) (No1)
   alpha-D-glucosamine 6-phosphate + 9.4482e-05 prot_W0TFE1 => alpha-D-glucosamine 1-phosphate  (cytoplasm)
   Genes: W0TFE1_KLUMD

151. phosphoglucosamine mutase (No1)
   alpha-D-glucosamine 1-phosphate + 9.4482e-05 prot_W0TFE1 => alpha-D-glucosamine 6-phosphate  (cytoplasm)
   Genes: W0TFE1_KLUMD

152. phosphofructokinase (arm)
   ATP + D-fructose 6-phosphate => pmet_r_0886  (cytoplasm)
   Genes: W0T4J4_KLUMD or W0TDM8_KLUMD

153. phosphofructokinase (No1)
   pmet_r_0886 + 7.7809e-07 prot_W0T4J4 => ADP + D-fructose 1,6-bisphosphate + H+  (cytoplasm)
   Genes: W0T4J4_KLUMD

154. fructose-bisphosphatase, EC 3.1.3.11
   D-fructose 1,6-bisphosphate + H2O => D-fructose 6-phosphate + phosphate  (cytoplasm)
   Genes: W0TF96_KLUMD

Subsystem: Biosynthesis of antibiotics